Organism: Vibrio hepatarius. Proteins placed by automatic annotation (unreviewed entries).

Member: apolipoprotein N-acyltransferase (EC 2.3.1.269). Genes: lnt (AKJ31_12325, A0A0M0HYZ0)
  N-terminal S-1,2-diacyl-sn-glyceryl-L-cysteinyl-[lipoprotein] + a glycerophospholipid = N-acyl-S-1,2-diacyl-sn-glyceryl-L-cysteinyl-[lipoprotein] + a 2-acyl-sn-glycero-3-phospholipid + H(+) [RHEA:48228]

Pathway: lipoprotein biosynthesis (N-acyl transfer) (protein modification) in Vibrio hepatarius.
